Receptor: NOTCH3
Organism: Macaca mulatta

Ligands in cell-cell communication lists:
- DLL1: listed by ConnectomeDB2025; inferred from the human pair; PMID 11006133, 12482954, 18182388
- DLL4: listed by ConnectomeDB2025; inferred from the human pair; PMID 18182388
- EGFL7: listed by ConnectomeDB2025; inferred from the human pair; PMID 19503073
- JAG1: listed by ConnectomeDB2025; inferred from the human pair; PMID 11006133, 12482954, 14714274, 18182388, 19147503
- JAG2: listed by ConnectomeDB2025; inferred from the human pair; PMID 11006133, 18182388
- YBX1: listed by ConnectomeDB2025; inferred from the human pair; PMID 30321499